Protein glycosylation in Trichinella patagoniensis

Class: Protein modification. Proteins placed by automatic annotation (unreviewed entries).

Member: alpha-1,3-mannosyl-glycoprotein 2-beta-N-acetylglucosaminyltransferase (EC 2.4.1.101). Genes: Mgat1 (T12_6867, A0A0V1A0T4), Mgat1 (T12_5391, A0A0V1A160)
  N(4)-(alpha-D-Man-(1->3)-[alpha-D-Man-(1->3)-[alpha-D-Man-(1->6)]-alpha-D-Man-(1->6)]-beta-D-Man-(1->4)-beta-D-GlcNAc-(1->4)-beta-D-GlcNAc)-L-asparaginyl-[protein] (N-glucan mannose isomer 5A1,2) + UDP-N-acetyl-alpha-D-glucosamine = N(4)-{beta-D-GlcNAc-(1->2)-alpha-D-Man-(1->3)-[alpha-D-Man-(1->3)-[alpha-D-Man-(1->6)]-alpha-D-Man-(1->6)]-beta-D-Man-(1->4)-beta-D-GlcNAc-(1->4)-beta-D-GlcNAc}-L-asparaginyl-[protein] + UDP + H(+) [RHEA:11456]
Member: alpha-1,6-mannosyl-glycoprotein 2-beta-N-acetylglucosaminyltransferase (EC 2.4.1.143). Genes: ZC3H11A (T12_2881, A0A0V0ZTL0), MGAT2 (T12_10029, A0A0V0ZTL1)
  an N(4)-{beta-D-GlcNAc-(1->2)-alpha-D-Man-(1->3)-[alpha-D-Man-(1->6)]-beta-D-Man-(1->4)-beta-D-GlcNAc-(1->4)-beta-D-GlcNAc}-L-asparaginyl-[protein] + UDP-N-acetyl-alpha-D-glucosamine = N(4)-{beta-D-GlcNAc-(1->2)-alpha-D-Man-(1->3)-[beta-D-GlcNAc-(1->2)-alpha-D-Man-(1->6)]-beta-D-Man-(1->4)-beta-D-GlcNAc-(1->4)-beta-D-GlcNAc}-L-asparaginyl-[protein] + UDP + H(+) [RHEA:12941]
Member: alpha-1,6-mannosyl-glycoprotein 6-beta-N-acetylglucosaminyltransferase (EC 2.4.1.155). Genes: MGAT5 (T12_13270, A0A0V0ZPG1)
  N(4)-{beta-D-GlcNAc-(1->2)-[beta-D-GlcNAc-(1->4)]-alpha-D-Man-(1->3)-[beta-D-GlcNAc-(1->2)-alpha-D-Man-(1->6)]-beta-D-Man-(1->4)-beta-D-GlcNAc-(1->4)-beta-D-GlcNAc}-L-asparaginyl-[protein] + UDP-N-acetyl-alpha-D-glucosamine = N(4)-{beta-D-GlcNAc-(1->2)-[beta-D-GlcNAc-(1->4)]-alpha-D-Man-(1->3)-[beta-D-GlcNAc-(1->2)-[beta-D-GlcNAc-(1->6)]-alpha-D-Man-(1->6)]-beta-D-Man-(1->4)-beta-D-GlcNAc-(1->4)-beta-D-GlcNAc}-L-asparaginyl-[protein] + UDP + H(+) [RHEA:16921]
Member: dolichyl-phosphate-mannose--protein mannosyltransferase (EC 2.4.1.109). Genes: VhaAC39-1 (T12_8235, A0A0V0ZBM1), Tmtc4 (T12_12303, A0A0V0ZNK1)
  a di-trans,poly-cis-dolichyl beta-D-mannosyl phosphate + L-seryl-[protein] = 3-O-(alpha-D-mannosyl)-L-seryl-[protein] + a di-trans,poly-cis-dolichyl phosphate + H(+) [RHEA:17377]
  a di-trans,poly-cis-dolichyl beta-D-mannosyl phosphate + L-threonyl-[protein] = 3-O-(alpha-D-mannosyl)-L-threonyl-[protein] + a di-trans,poly-cis-dolichyl phosphate + H(+) [RHEA:53396]
Member: dolichyl-phosphate beta-D-mannosyltransferase (EC 2.4.1.83). Genes: Dpm1 (T12_12081, A0A0V1AD71)
  a di-trans,poly-cis-dolichyl phosphate + GDP-alpha-D-mannose = a di-trans,poly-cis-dolichyl beta-D-mannosyl phosphate + GDP [RHEA:21184]
Member: dolichyl-diphosphooligosaccharide--protein glycotransferase (EC 2.4.99.18). Genes: SLCO5A1 (T12_16073, A0A0V0ZUZ5)
  a di-trans,poly-cis-dolichyl diphosphooligosaccharide + L-asparaginyl-[protein] = N(4)-(oligosaccharide-(1->4)-N-acetyl-beta-D-glucosaminyl-(1->4)-N-acetyl-beta-D-glucosaminyl)-L-asparaginyl-[protein] + a di-trans,poly-cis-dolichyl diphosphate + H(+) [RHEA:22980]
Member: GDP-Man:Man1GlcNAc2-PP-dolichol alpha-1,3-mannosyltransferase (EC 2.4.1.132); GDP-Man:Man2GlcNAc2-PP-dolichol alpha-1,6-mannosyltransferase (EC 2.4.1.257). Genes: ALG2 (T12_3661, A0A0V0ZMV7), ALG2 (T12_7275, A0A0V0ZYP1)
  a beta-D-Man-(1->4)-beta-D-GlcNAc-(1->4)-alpha-D-GlcNAc-diphospho-di-trans,poly-cis-dolichol + GDP-alpha-D-mannose = an alpha-D-Man-(1->3)-beta-D-Man-(1->4)-beta-D-GlcNAc-(1->4)-alpha-D-GlcNAc-diphospho-di-trans,poly-cis-dolichol + GDP + H(+) [RHEA:29515]
  an alpha-D-Man-(1->3)-beta-D-Man-(1->4)-beta-D-GlcNAc-(1->4)-alpha-D-GlcNAc-diphospho-di-trans,poly-cis-dolichol + GDP-alpha-D-mannose = an alpha-D-Man-(1->3)-[alpha-D-Man-(1->6)]-beta-D-Man-(1->4)-beta-D-GlcNAc-(1->4)-alpha-D-GlcNAc-diphospho-di-trans,poly-cis-dolichol + GDP + H(+) [RHEA:29519]
Member: GDP-Man:Man2GlcNAc2-PP-dolichol alpha-1,6-mannosyltransferase (EC 2.4.1.257); GDP-Man:Man1GlcNAc2-PP-dolichol alpha-1,3-mannosyltransferase (EC 2.4.1.132). Genes: ALG2 (T12_3661, A0A0V0ZN12)
  an alpha-D-Man-(1->3)-beta-D-Man-(1->4)-beta-D-GlcNAc-(1->4)-alpha-D-GlcNAc-diphospho-di-trans,poly-cis-dolichol + GDP-alpha-D-mannose = an alpha-D-Man-(1->3)-[alpha-D-Man-(1->6)]-beta-D-Man-(1->4)-beta-D-GlcNAc-(1->4)-alpha-D-GlcNAc-diphospho-di-trans,poly-cis-dolichol + GDP + H(+) [RHEA:29519]
  a beta-D-Man-(1->4)-beta-D-GlcNAc-(1->4)-alpha-D-GlcNAc-diphospho-di-trans,poly-cis-dolichol + GDP-alpha-D-mannose = an alpha-D-Man-(1->3)-beta-D-Man-(1->4)-beta-D-GlcNAc-(1->4)-alpha-D-GlcNAc-diphospho-di-trans,poly-cis-dolichol + GDP + H(+) [RHEA:29515]
Member: GDP-Man:Man3GlcNAc2-PP-dolichol alpha-1,2-mannosyltransferase (EC 2.4.1.131). Genes: ADRA1A (T12_6171, A0A0V0ZXI9)
  an alpha-D-Man-(1->3)-[alpha-D-Man-(1->6)]-beta-D-Man-(1->4)-beta-D-GlcNAc-(1->4)-alpha-D-GlcNAc-diphospho-di-trans,poly-cis-dolichol + 2 GDP-alpha-D-mannose = an alpha-D-Man-(1->2)-alpha-D-Man-(1->2)-alpha-D-Man-(1->3)-[alpha-D-Man-(1->6)]-beta-D-Man-(1->4)-beta-D-GlcNAc-(1->4)-alpha-D-GlcNAc-diphospho-di-trans,poly-cis-dolichol + 2 GDP + 2 H(+) [RHEA:29523]
Member: dolichyl-P-Man:Man7GlcNAc2-PP-dolichol alpha-1,6-mannosyltransferase (EC 2.4.1.260). Genes: DDX39B (T12_7549, A0A0V0ZLY0)
  an alpha-D-Man-(1->2)-alpha-D-Man-(1->2)-alpha-D-Man-(1->3)-[alpha-D-Man-(1->2)-alpha-D-Man-(1->3)-alpha-D-Man-(1->6)]-beta-D-Man-(1->4)-beta-D-GlcNAc-(1->4)-alpha-D-GlcNAc-diphospho-di-trans,poly-cis-dolichol + a di-trans,poly-cis-dolichyl beta-D-mannosyl phosphate = an alpha-D-Man-(1->2)-alpha-D-Man-(1->2)-alpha-D-Man-(1->3)-[alpha-D-Man-(1->2)-alpha-D-Man-(1->3)-[alpha-D-Man-(1->6)]-alpha-D-Man-(1->6)]-beta-D-Man-(1->4)-beta-D-GlcNAc-(1->4)-alpha-D-GlcNAc-diphospho-di-trans,poly-cis-dolichol + a di-trans,poly-cis-dolichyl phosphate + H(+) [RHEA:29535]
Member: ditrans,polycis-polyprenyl diphosphate synthase [(2E,6E)-farnesyl diphosphate specific] (EC 2.5.1.87). Genes: nus1 (T12_14139, A0A0V0ZIN8)
  n isopentenyl diphosphate + (2E,6E)-farnesyl diphosphate = a di-trans,poly-cis-polyprenyl diphosphate + n diphosphate [RHEA:53008]
Member: dolichyl-phosphate-mannose--protein mannosyltransferase (EC 2.4.1.109). Genes: VhaAC39-1 (T12_8235, A0A0V0ZB58)
  a di-trans,poly-cis-dolichyl beta-D-mannosyl phosphate + L-threonyl-[protein] = 3-O-(alpha-D-mannosyl)-L-threonyl-[protein] + a di-trans,poly-cis-dolichyl phosphate + H(+) [RHEA:53396]
  a di-trans,poly-cis-dolichyl beta-D-mannosyl phosphate + L-seryl-[protein] = 3-O-(alpha-D-mannosyl)-L-seryl-[protein] + a di-trans,poly-cis-dolichyl phosphate + H(+) [RHEA:17377]
Member: peptide-O-fucosyltransferase (EC 2.4.1.221). Genes: Stx6 (T12_8067, A0A0V1A1W5)
  L-seryl-[protein] + GDP-beta-L-fucose = 3-O-(alpha-L-fucosyl)-L-seryl-[protein] + GDP + H(+) [RHEA:63644]
  L-threonyl-[protein] + GDP-beta-L-fucose = 3-O-(alpha-L-fucosyl)-L-threonyl-[protein] + GDP + H(+) [RHEA:70491]
Member: peptide-O-fucosyltransferase (EC 2.4.1.221). Genes: Stx6 (T12_8067, A0A0V1A277)
  L-threonyl-[protein] + GDP-beta-L-fucose = 3-O-(alpha-L-fucosyl)-L-threonyl-[protein] + GDP + H(+) [RHEA:70491]
  L-seryl-[protein] + GDP-beta-L-fucose = 3-O-(alpha-L-fucosyl)-L-seryl-[protein] + GDP + H(+) [RHEA:63644]
Member: polyprenal reductase (EC 1.3.1.94). Genes: T12_10235 (A0A0V0ZGE1)
  a di-trans,poly-cis-dolichal + NADP(+) = a di-trans,poly-cis-polyprenal + NADPH + H(+) [RHEA:80727]
Other members. Genes: FucTC (T12_2429, A0A0V0Z6S3), FUT5 (T12_11384, A0A0V0Z7V1), alg8 (T12_7104, A0A0V0Z884), bre-4 (T12_2939, A0A0V0Z8G4), Alg9 (T12_8864, A0A0V0ZB80), FUT5 (T12_16782, A0A0V0ZCJ9), DDOST (T12_971, A0A0V0ZDQ7), B4galt7 (T12_5032, A0A0V0ZEP3), gly-5 (T12_2934, A0A0V0ZHW3), FucTC (T12_591, A0A0V0ZIN5), gly-10 (T12_4975, A0A0V0ZJ28), gly-6 (T12_10248, A0A0V0ZP08), FucTC (T12_14598, A0A0V0ZPE8), Ogt (T12_11817, A0A0V0ZPR3), SMC1A (T12_8487, A0A0V0ZQC8), GALNT11 (T12_11007, A0A0V0ZQP7), C38H2.2 (T12_16853, A0A0V0ZRS5), ZC3H11A (T12_2881, A0A0V0ZTH1), Alg6 (T12_14464, A0A0V1A372), T12_1406 (A0A0V1A4M4), FucTA (T12_5945, A0A0V1A627), FucTA (T12_14185, A0A0V1A848), cht-1 (T12_16283, A0A0V1A9V8), gly-3 (T12_1507, A0A0V1ACE3), RPN1 (T12_6535, A0A0V1AG94)
